L-lysine biosynthesis via DAP pathway in Alteromonas naphthalenivorans

Class: Amino-acid biosynthesis. Proteins placed by automatic annotation (unreviewed entries).

Sub-pathway: (S)-tetrahydrodipicolinate from L-aspartate
Step 1 of 4: aspartate kinase (EC 2.7.2.4). Genes: ambt_14820 (F5ZEK4)
  L-aspartate + ATP = 4-phospho-L-aspartate + ADP [RHEA:23776]
Step 1 of 4: aspartate kinase (EC 2.7.2.4); homoserine dehydrogenase (EC 1.1.1.3). Genes: thrA (ambt_01950, F5ZAH4)
  L-aspartate + ATP = 4-phospho-L-aspartate + ADP [RHEA:23776]
  L-homoserine + NAD(+) = L-aspartate 4-semialdehyde + NADH + H(+) [RHEA:15757]
  L-homoserine + NADP(+) = L-aspartate 4-semialdehyde + NADPH + H(+) [RHEA:15761]
Step 2 of 4: aspartate-semialdehyde dehydrogenase (EC 1.2.1.11). Genes: asd (ambt_05050, F5ZCG5), asd (ambt_11965, F5ZDF1)
  L-aspartate 4-semialdehyde + phosphate + NADP(+) = 4-phospho-L-aspartate + NADPH + H(+) [RHEA:24284]
Step 3 of 4: 4-hydroxy-tetrahydrodipicolinate synthase (EC 4.3.3.7). Genes: dapA (ambt_08845, F5Z8A2)
  L-aspartate 4-semialdehyde + pyruvate = (2S,4S)-4-hydroxy-2,3,4,5-tetrahydrodipicolinate + H2O + H(+) [RHEA:34171]
Step 4 of 4: 4-hydroxy-tetrahydrodipicolinate reductase (EC 1.17.1.8). Genes: dapB (ambt_11480, F5ZD55)
  (S)-2,3,4,5-tetrahydrodipicolinate + NAD(+) + H2O = (2S,4S)-4-hydroxy-2,3,4,5-tetrahydrodipicolinate + NADH + H(+) [RHEA:35323]
  (S)-2,3,4,5-tetrahydrodipicolinate + NADP(+) + H2O = (2S,4S)-4-hydroxy-2,3,4,5-tetrahydrodipicolinate + NADPH + H(+) [RHEA:35331]

Sub-pathway: LL-2,6-diaminopimelate from (S)-tetrahydrodipicolinate (succinylase route)
Step 1 of 3: 2,3,4,5-tetrahydropyridine-2,6-dicarboxylate N-succinyltransferase (EC 2.3.1.117). Genes: dapD (ambt_13720, F5Z4K3)
  (S)-2,3,4,5-tetrahydrodipicolinate + succinyl-CoA + H2O = (S)-2-succinylamino-6-oxoheptanedioate + CoA [RHEA:17325]
Step 3 of 3: succinyl-diaminopimelate desuccinylase (EC 3.5.1.18). Genes: dapE (ambt_04085, F5ZC49), dapE (ambt_11030, F5ZCW6)
  N-succinyl-(2S,6S)-2,6-diaminopimelate + H2O = (2S,6S)-2,6-diaminopimelate + succinate [RHEA:22608]

Sub-pathway: DL-2,6-diaminopimelate from LL-2,6-diaminopimelate
Step 1 of 1: diaminopimelate epimerase (EC 5.1.1.7). Genes: dapF (ambt_17480, F5ZFE2)
  (2S,6S)-2,6-diaminopimelate = meso-2,6-diaminopimelate [RHEA:15393]

Sub-pathway: L-lysine from DL-2,6-diaminopimelate
Step 1 of 1: diaminopimelate decarboxylase (EC 4.1.1.20). Genes: lysA (ambt_17475, F5ZFE1)
  meso-2,6-diaminopimelate + H(+) = L-lysine + CO2 [RHEA:15101]
